Clusters of the STRING functional association network
Organism: Xenorhabdus nematophila ATCC 19061

Mixed, incl. N-acetylglucosamine metabolic process, and ROK family: glmS, glmU, glmM, nagC, nagA, nagB
rRNA-binding, and Elongation factor G C-terminus: rpsJ, rplC, rplD, rplW, rplB, rpsS, rplV, rpsC, rplP, rpmC, rpsQ, rplN, rplX, rplE, rpsN, rpsH, rplF, rplR, rpmD, rplO, rpsM, rpsK, rpsD, rpsB, rplM, rpsL, rpsG, fusA, rplJ
Maltose transmembrane transporter activity, and Starch and sucrose metabolism: pulA, XNC1_RS08220, malT, malP, malQ, malG, malF, malE, malK, lamB, malM
Maltose transmembrane transporter activity, and Bacterial extracellular solute-binding protein: malG, malF, malE, malK, lamB, malM
Small ribosomal subunit, and rRNA-binding: rpsJ, rplD, rpsS, rpsC, rplP, rpsQ, rpsN, rpsM, rpsK, rpsD, rpsB, rpsL, rpsG
Mixed, incl. LacI-type HTH domain, and Transcription regulator HTH, GntR: rbsK, rbsR, XNC1_RS00405, cytR, ydfJ, XNC1_RS01835, fruR, pdhR, purR, prs, nudF, nudE
LacI-type HTH domain, and GntR, C-terminal: XNC1_RS00405, cytR, fruR, pdhR, purR
Mixed, incl. NAD catabolic process, and Diphosphotransferase activity: rbsK, rbsR, prs, nudF, nudE
Small ribosomal subunit, and K Homology domain, type 2: rpsS, rpsC, rpsM, rpsK, rpsD, rpsL, rpsG
Mixed, incl. O-acetylhomoserine/O-acetylserine sulfhydrylase, and Alanine racemase, N-terminal: yhfS, yhfT, XNC1_RS18830, php, XNC1_RS18840
Mixed, incl. HAD hydrolase, subfamily IA, and Solute:proton symporter activity: yniC, yfbT, hcaT, XNC1_4275, XNC1_RS18090, XNC1_4277, XNC1_RS18095, XNC1_RS18100, XNC1_RS18105, XNC1_RS18115, XNC1_4284
Mixed, incl. 4-aminobutyrate transaminase activity, and HAD hydrolase, subfamily IA: XNC1_RS18095, XNC1_RS18100, XNC1_RS18105, XNC1_RS18115, XNC1_4284
Mixed, incl. Inositol phosphate metabolism, and HTH domain: yeiC, yfiQ, XNC1_2068, yeiC-2, psuG, ydgJ, iolB, iolE, XNC1_RS12455, yidK, iolG, iolD, XNC1_RS12480, XNC1_RS18395, XNC1_RS18400, XNC1_RS18410, XNC1_RS18415, XNC1_RS18420, XNC1_RS18425, glpR, XNC1_4472
Inositol phosphate metabolism, and HTH domain: yeiC, XNC1_2068, yeiC-2, psuG, ydgJ, iolB, iolE, XNC1_RS12455, yidK, iolG, iolD, XNC1_RS12480
Inositol catabolic process: iolB, iolE, XNC1_RS12455, iolG, iolD
Mixed, incl. Inositol phosphate phosphatase activity, and Oxidoreductase family, NAD-binding Rossmann fold: XNC1_RS18395, XNC1_RS18400, XNC1_RS18410, XNC1_RS18415, XNC1_RS18420, XNC1_RS18425
Mixed, incl. Signal, and Cytokinetic process: damX, XNC1_RS00905, XNC1_RS00910, zapB, ftsN, bhsA, XNC1_RS02830, XNC1_RS02835, slt, trpR, XNC1_RS03820, wzz(fepE), tomB, hha, yajG, secM, XNC1_RS05500, asmA, opnP, bssS, fliT, XNC1_RS08150, XNC1_RS08185, hspQ, opaB, ychH, XNC1_RS08995, XNC1_RS09000, ydgH, XNC1_RS09685, XNC1_RS09690, tus, XNC1_RS09725, yciC, XNC1_RS21465, speG, lpoB, yfaZ, XNC1_RS13045, XNC1_RS13180, qseG, yjdC, yjeI, XNC1_3662, pagC, ytjB, opnS, rcsF, rof, XNC1_RS18945, XNC1_RS19025, XNC1_RS19030, XNC1_RS19080, yrfF
Mixed, incl. Single-species biofilm formation, and Lipoprotein: damX, XNC1_RS00905, XNC1_RS00910, XNC1_RS02830, XNC1_RS02835, trpR, XNC1_RS03820, wzz(fepE), tomB, hha, yajG, secM, XNC1_RS05500, bssS, fliT, XNC1_RS08150, XNC1_RS08185, hspQ, opaB, ychH, XNC1_RS08995, XNC1_RS09000, ydgH, XNC1_RS09690, tus, yciC, XNC1_RS21465, yfaZ, XNC1_RS13045, XNC1_RS13180, qseG, yjdC, yjeI, XNC1_3662, pagC, rcsF, XNC1_RS18945, XNC1_RS19025, XNC1_RS19030, yrfF
Mostly uncharacterized, incl. Single-species biofilm formation, and Host cell membrane: damX, XNC1_RS00905, XNC1_RS02830, XNC1_RS02835, trpR, XNC1_RS03820, tomB, hha, yajG, secM, bssS, XNC1_RS08150, XNC1_RS08185, hspQ, opaB, ychH, XNC1_RS08995, XNC1_RS09000, ydgH, XNC1_RS09690, tus, yciC, XNC1_RS21465, XNC1_RS13045, yjeI, XNC1_3662, pagC, rcsF, XNC1_RS19025, XNC1_RS19030, yrfF
Mostly uncharacterized, incl. Host cell membrane, and Signal sequence binding: XNC1_RS02835, trpR, XNC1_RS03820, secM, bssS, XNC1_RS08185, XNC1_RS08995, XNC1_RS09000, XNC1_RS09690, XNC1_RS21465, XNC1_RS13045, pagC, rcsF, XNC1_RS19025, XNC1_RS19030, yrfF
Mixed, incl. Host cell membrane, and WD40-like beta propeller: XNC1_RS03820, secM, bssS, XNC1_RS09690, XNC1_RS21465, pagC, rcsF, XNC1_RS19025, XNC1_RS19030, yrfF
Mixed, incl. Anchored component of membrane, and Single-species submerged biofilm formation: XNC1_RS03820, secM, bssS, rcsF, yrfF
Mixed, incl. Signal sequence binding, and Trp repressor/replication initiator: XNC1_RS02835, trpR, XNC1_RS08185, XNC1_RS08995, XNC1_RS09000, XNC1_RS13045
Mostly uncharacterized, incl. Dodecin-like, and Host cell membrane: XNC1_RS00905, XNC1_RS02830, tomB, hha, yajG, XNC1_RS08150, opaB, ychH, ydgH, tus, yjeI, XNC1_3662
Mixed, incl. Host cell membrane, and Single-species biofilm formation on inanimate substrate: XNC1_RS00905, XNC1_RS02830, opaB, ychH, yjeI
Mixed, incl. Chain length determinant protein, and Regulation of intracellular signal transduction: XNC1_RS00910, wzz(fepE), XNC1_RS05500, XNC1_RS13180, qseG, yjdC, XNC1_RS18945
Mixed, incl. Gram-negative porin, and Regulation of protein targeting: zapB, ftsN, bhsA, slt, asmA, opnP, XNC1_RS09725, lpoB, ytjB, opnS, rof, XNC1_RS19080
Mixed, incl. Gram-negative porin, and Dodecin-like: bhsA, opnP, lpoB, ytjB, opnS, rof, XNC1_RS19080
Mostly uncharacterized, incl. Response to alcohol, and Response to starvation: viaA, yieN, yijD, XNC1_RS02045, XNC1_RS02050, XNC1_RS03385, panF, yafA, crl, XNC1_RS05970, zapC, XNC1_RS21275, XNC1_RS09025, XNC1_RS10270, XNC1_RS13315, XNC1_RS13395, XNC1_RS24255, XNC1_RS21805, uspB
Mostly uncharacterized, incl. Response to alcohol, and Response to starvation: viaA, yieN, XNC1_RS02045, XNC1_RS02050, yafA, crl, zapC, XNC1_RS09025, XNC1_RS10270, XNC1_RS13315, XNC1_RS21805, uspB
Mixed, incl. Endonuclease/exonuclease/phosphatase, and Lipase activity: viaA, yieN, yafA, crl, zapC, XNC1_RS21805
Mixed, incl. Response to alcohol, and Response to starvation: XNC1_RS02045, XNC1_RS02050, XNC1_RS09025, XNC1_RS10270, XNC1_RS13315, uspB
Mixed, incl. UPF0234-like, C-terminal, and FUSC-like inner membrane protein yccS: yijD, XNC1_RS05970, XNC1_RS21275, XNC1_RS13395, XNC1_RS24255
rRNA-binding, and Large ribosomal subunit: rplC, rplW, rplV, rpmC, rplN, rplX, rplE, rpsH, rplF, rplR, rpmD, rplO, rplM, rplJ
Mixed, incl. DNA condensation, and DUF218 domain: lolA, ycbC, XNC1_1573, smtA, mukF, mukE, mukB, matP, lpp, hns, tmaR, XNC1_RS16950
DNA condensation, and tRNA (uracil) methyltransferase activity: smtA, mukF, mukE, mukB, matP
KOW (Kyprides, Ouzounis, Woese) motif., and rRNA-binding: rplN, rplX, rplE, rpsH, rplF
Mixed, incl. Lipoprotein localisation LolA/LolB/LppX, and Palmitate: lolA, lpp, hns, tmaR, XNC1_RS16950
Mixed, incl. Ribosome binding, and Innate Immune System: XNC1_RS17565, XNC1_RS17570, XNC1_RS17575, XNC1_4152, yqjF
Fimbrial usher porin activity, and PapD-like superfamily: fimD, fimC, fimA, mrxD, mrxC, mrxA
